NADH dehydrogenase in Citricoccus muralis P2

Genome GCF_029637705.1 (Actinomycetota); 1 of 15 orthologous groups present.

- NuoL, Membrane H+-translocase/NADH:ubiquinone oxidoreductase subunit 5 (chain L)/Multisubunit Na+/H+ antiporter, MnhA subunit (COG1009; EC 7.1.1.2): P8192_RS07450 (WP_278155851.1, 981 aa), P8192_RS11790 (WP_278157231.1, 1068 aa), P8192_RS12600 (WP_278157366.1, 504 aa)
Not found in this genome: NuoB (COG0377), NuoD (COG0649), NuoK (COG0713), NuoA (COG0838), NuoJ (COG0839), NuoC (COG0852), NuoH (COG1005), NuoN (COG1007), NuoM (COG1008), NuoG (COG1034), NuoI (COG1143), NuoF (COG1894), NuoE (COG1905), NDUFA12 (COG3761)
